Organism: Physcomitrium patens
Source: MapMan bin assignment (PLAZA 5.0)

Genes assigned to this bin (2):
- LOC112288435 (ABC transporter G family member 26)
- LOC112294118 (ABC transporter G family member 22)

MapMan bin: Cell wall organisation > sporopollenin > export > sporopollenin precursor exporter
Identifier: 21.8.2.1
Parent bin: Cell wall organisation > sporopollenin > export
